Phosphatidylinositol signaling system - Cyanidioschyzon merolae
KEGG pathway cme04070
Organism: Cyanidioschyzon merolae (Eukaryotes > Plants > Red algae > Bangiophyceae)
Derived from the reference map by orthology, which does not show that the pathway is active here.
Class: Environmental Information Processing > Signal transduction

## Reactions
- 1D-myo-Inositol 3-phosphate => myo-Inositol. 1D-myo-Inositol 3-phosphate + H2O <=> myo-Inositol + Orthophosphate (R01187, EC 3.1.3.25). Catalysed by myo-inositol-1(or 4)-monophosphatase: CYME_CMQ201C, CYME_CMH255C; inositol-phosphate phosphatase / L-galactose 1-phosphate phosphatase / histidinol-phosphatase: CYME_CMH095C.
- myo-Inositol + CDP-diacylglycerol => 1-Phosphatidyl-D-myo-inositol. CDP-diacylglycerol + myo-Inositol <=> CMP + 1-Phosphatidyl-D-myo-inositol (R01802, EC 2.7.8.11). Catalysed by CDP-diacylglycerol--inositol 3-phosphatidyltransferase: CYME_CMM125C.
- Inositol 1-phosphate => myo-Inositol. Inositol 1-phosphate + H2O <=> myo-Inositol + Orthophosphate (R01185, EC 3.1.3.25). Catalysed by myo-inositol-1(or 4)-monophosphatase: CYME_CMQ201C, CYME_CMH255C; inositol-phosphate phosphatase / L-galactose 1-phosphate phosphatase / histidinol-phosphatase: CYME_CMH095C.
- 1,2-Diacyl-sn-glycerol => Phosphatidate. ATP + 1,2-Diacyl-sn-glycerol <=> ADP + Phosphatidate (R02240, EC 2.7.1.107). Catalysed by diacylglycerol kinase (ATP): CYME_CMK069C.
- Phosphatidate => CDP-diacylglycerol. CTP + Phosphatidate <=> Diphosphate + CDP-diacylglycerol (R01799, EC 2.7.7.41). Catalysed by phosphatidate cytidylyltransferase: CYME_CMN215C.
- 1-Phosphatidyl-D-myo-inositol => 1-Phosphatidyl-1D-myo-inositol 4-phosphate. ATP + 1-Phosphatidyl-D-myo-inositol <=> ADP + 1-Phosphatidyl-1D-myo-inositol 4-phosphate (R03361, EC 2.7.1.67). Catalysed by phosphatidylinositol 4-kinase B: CYME_CMS267C, CYME_CMI125C.
- 1-Phosphatidyl-1D-myo-inositol 4-phosphate => 1-Phosphatidyl-D-myo-inositol 4,5-bisphosphate. ATP + 1-Phosphatidyl-1D-myo-inositol 4-phosphate <=> ADP + 1-Phosphatidyl-D-myo-inositol 4,5-bisphosphate (R03469, EC 2.7.1.68). Catalysed by 1-phosphatidylinositol-4-phosphate 5-kinase: CYME_CMN333C, CYME_CME153C.
- myo-Inositol 4-phosphate => myo-Inositol. myo-Inositol 4-phosphate + H2O <=> myo-Inositol + Orthophosphate (R01186, EC 3.1.3.25). Catalysed by myo-inositol-1(or 4)-monophosphatase: CYME_CMQ201C, CYME_CMH255C; inositol-phosphate phosphatase / L-galactose 1-phosphate phosphatase / histidinol-phosphatase: CYME_CMH095C.
- 1-Phosphatidyl-D-myo-inositol 4,5-bisphosphate => 1-Phosphatidyl-1D-myo-inositol 4-phosphate. 1-Phosphatidyl-D-myo-inositol 4,5-bisphosphate + H2O <=> 1-Phosphatidyl-1D-myo-inositol 4-phosphate + Orthophosphate (R04404, EC 3.1.3.36). Catalysed by inositol polyphosphate 5-phosphatase INPP5B/F: CYME_CMD080C.
- Phosphatidylinositol-3,4,5-trisphosphate => 1-Phosphatidyl-1D-myo-inositol 3,4-bisphosphate. Phosphatidylinositol-3,4,5-trisphosphate + H2O <=> 1-Phosphatidyl-1D-myo-inositol 3,4-bisphosphate + Orthophosphate (R09827, EC 3.1.3.36). Catalysed by inositol polyphosphate 5-phosphatase INPP5B/F: CYME_CMD080C.
- 1-Phosphatidyl-1D-myo-inositol 4-phosphate => 1-Phosphatidyl-D-myo-inositol. 1-Phosphatidyl-1D-myo-inositol 4-phosphate + H2O <=> 1-Phosphatidyl-D-myo-inositol + Orthophosphate (R11680, EC 3.1.3.-). Catalysed by phosphatidylinositol 4-phosphatase: CYME_CMB156C; phosphatidylinositol 4-phosphatase: CYME_CMI276C.

## Other genes on the map
- CYME_CME034C: similar to calmodulin [K02183]
- CYME_CMK219C: calmodulin [K02183]
